Cofactor and Prosthetic Group Biosynthesis in Ferrimonas balearica DSM 9799
Subsystem of EMBL GEMs Ferrimonas balearica DSM 9799, a genome-scale metabolic model of Ferrimonas balearica DSM 9799. It holds 161 reactions and 151 genes.
The model file names no subsystems; reactions are grouped by the subsystem or pathway that their identifiers have in BiGG, VMH, KEGG or MetaCyc, so a group may be only a fragment of its pathway.

reaction | equation | compartment | EC | gene rule | PMID
ADCS: 4-amino-4-deoxychorismate synthase | Chorismate + L-Glutamine → 4-amino-4-deoxychorismate + L-Glutamate | cytosol | 2.6.1.85 | FBAL_RS17440 [WP_013346912_1] and pabB [WP_083771277_1] | -
ADCL: 4-aminobenzoate synthase | 4-amino-4-deoxychorismate → 4-Aminobenzoate + H+ + Pyruvate | cytosol | 4.1.3.38 | pabC [WP_013345369_1] or mltG [WP_013345370_1] | -
DHPS2: Dihydropteroate synthase | 4-Aminobenzoate + 6-hydroxymethyl-dihydropterin pyrophosphate → Dihydropteroate + Diphosphate | cytosol | 2.5.1.15 | folP [WP_013346387_1] | -
DHFS: Dihydrofolate synthase | ATP + Dihydropteroate + L-Glutamate → ADP + 7,8-Dihydrofolate + H+ + Phosphate | cytosol | 6.3.2.17 | folC [WP_013346117_1] | -
DHFR: Dihydrofolate reductase | 7,8-Dihydrofolate + H+ + NADPH ⇌ NADP+ + 5,6,7,8-Tetrahydrofolate | cytosol | 1.5.1.3 | folM [WP_013345020_1] or folA [WP_013346871_1] | -
DXPS: 1-deoxy-D-xylulose 5-phosphate synthase | Glyceraldehyde 3-phosphate + H+ + Pyruvate → CO2 + 1-deoxy-D-xylulose 5-phosphate | cytosol | 2.2.1.7 | dxs [WP_013344389_1] | -
DXPRIi: 1-deoxy-D-xylulose reductoisomerase | 1-deoxy-D-xylulose 5-phosphate + H+ + NADPH → 2-C-methyl-D-erythritol 4-phosphate + NADP+ | cytosol | 1.1.1.267 | ispC [WP_013344473_1] | -
MEPCT: 2-C-methyl-D-erythritol 4-phosphate cytidylyltransferase | 2-C-methyl-D-erythritol 4-phosphate + CTP + H+ → 4-(cytidine 5'-diphospho)-2-C-methyl-D-erythritol + Diphosphate | cytosol | 2.7.7.60 | ispD [WP_013344362_1] | -
CDPMEK: 4-(cytidine 5'-diphospho)-2-C-methyl-D-erythritol kinase | 4-(cytidine 5'-diphospho)-2-C-methyl-D-erythritol + ATP → 2-phospho-4-(cytidine 5'-diphospho)-2-C-methyl-D-erythritol + ADP + H+ | cytosol | 2.7.1.148 | ispE [WP_013346336_1] | -
MECDPS: 2-C-methyl-D-erythritol 2,4-cyclodiphosphate synthase | 2-phospho-4-(cytidine 5'-diphospho)-2-C-methyl-D-erythritol → 2-C-methyl-D-erythritol 2,4-cyclodiphosphate + CMP | cytosol | 4.6.1.12 | WP_041251183.1 | -
MECDPDH2: 2C-methyl-D-erythritol 2,4 cyclodiphosphate dehydratase | 2-C-methyl-D-erythritol 2,4-cyclodiphosphate + NADH → 1-hydroxy-2-methyl-2-(E)-butenyl 4-diphosphate + H2O + NAD+ | cytosol | - | ispG [WP_013346255_1] | -
DMPPS: 1-hydroxy-2-methyl-2-(E)-butenyl 4-diphosphate reductase (dmpp) | H+ + 1-hydroxy-2-methyl-2-(E)-butenyl 4-diphosphate + NADH → Dimethylallyl diphosphate + H2O + NAD+ | cytosol | 1.17.1.2 | ispH [WP_013344301_1] or rpsA [WP_013345447_1] | -
DMATT: Dimethylallyltranstransferase | Dimethylallyl diphosphate + Isopentenyl diphosphate → Geranyl diphosphate + Diphosphate | cytosol | 2.5.1.1 | WP_013344390.1 | -
GRTT: Geranyltranstransferase | Geranyl diphosphate + Isopentenyl diphosphate → Farnesyl diphosphate + Diphosphate | cytosol | 2.5.1.10 | WP_013344390.1 | -
HEMEOS: Heme O synthase | Farnesyl diphosphate + H2O + Protoheme → Heme O + Diphosphate | cytosol | 2.5.1.- | cyoE [WP_013343713_1] | -
OCTDPS: Octaprenyl pyrophosphate synthase | Farnesyl diphosphate + 5 Isopentenyl diphosphate → All-trans-Octaprenyl diphosphate + 5 Diphosphate | cytosol | 2.5.1.90 | ispB [WP_013346877_1] | -
DHNAOT: 1,4-dihydroxy-2-naphthoate octaprenyltransferase | 1,4-Dihydroxy-2-naphthoate + All-trans-Octaprenyl diphosphate → 2-Demethylmenaquinone 8 + CO2 + H+ + Diphosphate | cytosol | - | FBAL_RS05170 [WP_041251190_1] | -
AMMQT8_2: S-adenosylmethione:2-demethylmenaquinone methyltransferase | 2-Demethylmenaquinone 8 + S-Adenosyl-L-methionine → S-Adenosyl-L-homocysteine + H+ + Menaquinone 8 | cytosol | - | rraA [WP_013347046_1] or ubiE [WP_013347050_1] | -
ASPO4: L-aspartate oxidase | L-Aspartate + Menaquinone 8 → H+ + Iminoaspartate + Menaquinol 8 | cytosol | - | nadB [WP_013344240_1] | -
QULNS: Quinolinate synthase | Dihydroxyacetone phosphate + Iminoaspartate → 2 H2O + Phosphate + Quinolinate | cytosol | 2.5.1.72 | nadA [WP_013345847_1] | -
NNDPR: Nicotinate-nucleotide diphosphorylase (carboxylating) | 2 H+ + 5-Phospho-alpha-D-ribose 1-diphosphate + Quinolinate → CO2 + Nicotinate D-ribonucleotide + Diphosphate | cytosol | 2.4.2.19 | nadC [WP_013343885_1] | -
DHNAOT4: 1,4-dihydroxy-2-naphthoate octaprenyltransferase | 1,4-Dihydroxy-2-naphthoate + H+ + All-trans-Octaprenyl diphosphate → 2-Demethylmenaquinol 8 + CO2 + Diphosphate | cytosol | 2.5.1.74 | FBAL_RS05170 [WP_041251190_1] | -
AMMQLT8: S-adenosylmethione:2-demthylmenaquinole methyltransferase (menaquinone 8) | 2-Demethylmenaquinol 8 + S-Adenosyl-L-methionine → S-Adenosyl-L-homocysteine + H+ + Menaquinol 8 | cytosol | 2.1.1.163 | ubiE [WP_013347050_1] | -
HBZOPT: Hydroxybenzoate octaprenyltransferase | 4-Hydroxybenzoate + All-trans-Octaprenyl diphosphate → 3-Octaprenyl-4-hydroxybenzoate + Diphosphate | cytosol | 2.5.1.39 | ubiA [WP_013347077_1] | -
OPHBDC: Octaprenyl-hydroxybenzoate decarboxylase | 3-Octaprenyl-4-hydroxybenzoate + H+ → 2-Octaprenylphenol + CO2 | cytosol | 4.1.1.98 | ubiD [WP_013347072_1] | -
OPHHX: 2-Octaprenylphenol hydroxylase | 2-Octaprenylphenol + 0.5 O2 → 2-Octaprenyl-6-hydroxyphenol | cytosol | - | ubiB [WP_013347052_1] | -
UDCPDPS: Undecaprenyl diphosphate synthase | Farnesyl diphosphate + 8 Isopentenyl diphosphate → 8 Diphosphate + Undecaprenyl diphosphate | cytosol | 2.5.1, 2.5.1.31, 2.5.1. | uppS [WP_013344471_1] | -
IPDPS: 1-hydroxy-2-methyl-2-(E)-butenyl 4-diphosphate reductase (ipdp) | H+ + 1-hydroxy-2-methyl-2-(E)-butenyl 4-diphosphate + NADH → H2O + Isopentenyl diphosphate + NAD+ | cytosol | 1.17.1.2 | ispH [WP_013344301_1] or rpsA [WP_013345447_1] | -
MECDPDH5: 2C-methyl-D-erythritol 2,4 cyclodiphosphate dehydratase | 2-C-methyl-D-erythritol 2,4-cyclodiphosphate + 2 Flavodoxin reduced + H+ → 2 Flavodoxin semi oxidized + 1-hydroxy-2-methyl-2-(E)-butenyl 4-diphosphate + H2O | cytosol | - | fldA [WP_013345879_1] and ispG [WP_013346255_1] | -
PDX5PS: Pyridoxine 5'-phosphate synthase | 1-deoxy-D-xylulose 5-phosphate + NAD+ + O-Phospho-4-hydroxy-L-threonine → CO2 + H+ + 2 H2O + NADH + Pyridoxine 5'-phosphate + Phosphate | cytosol | - | pdxJ [WP_013344250_1] and pdxA [WP_013346865_1] | -
PDX5POi: Pyridoxine 5'-phosphate oxidase | O2 + Pyridoxine 5'-phosphate → Hydrogen peroxide + Pyridoxal 5'-phosphate | cytosol | 1.4.3.5 | FBAL_RS02670 [WP_013344031_1] or WP_049779642.1 | -
ALATA_D2: D-alanine transaminase | D-Alanine + Pyridoxal 5'-phosphate → Pyridoxamine 5'-phosphate + Pyruvate | cytosol | - | glyA [WP_013344344_1] or ltaE [WP_013346443_1] or (glyA [WP_013344344_1] and ltaE [WP_013346443_1]) | -
HYPOE: Hypothetical enyme | H2O + Pyridoxamine 5'-phosphate → Phosphate + Pyridoxamine | cytosol | 3.1.3.74 | FBAL_RS06410 [WP_013344765_1] | -
PYDAMK: Pyridoxamine kinase | ATP + Pyridoxamine → ADP + H+ + Pyridoxamine 5'-phosphate | cytosol | 2.7.1.35 | pdxY [WP_013345171_1] | -
PYAM5PO: Pyridoxamine 5'-phosphate oxidase | H2O + O2 + Pyridoxamine 5'-phosphate → Hydrogen peroxide + Ammonium + Pyridoxal 5'-phosphate | cytosol | 1.4.3.5 | FBAL_RS02670 [WP_013344031_1] or WP_049779642.1 | -
ALATA_L2: Alanine transaminase | L-Alanine + Pyridoxal 5'-phosphate → Pyridoxamine 5'-phosphate + Pyruvate | cytosol | - | glyA [WP_013344344_1] or ltaE [WP_013346443_1] or (glyA [WP_013344344_1] and ltaE [WP_013346443_1]) | -
PYDXPP: Pyridoxal 5-phosphate phosphatase | H2O + Pyridoxal 5'-phosphate → Phosphate + Pyridoxal | cytosol | 3.1.3.74 | FBAL_RS06410 [WP_013344765_1] or pdxY [WP_013345171_1] | -
PYDXK: Pyridoxal kinase | ATP + Pyridoxal → ADP + H+ + Pyridoxal 5'-phosphate | cytosol | 2.7.1.35 | pdxY [WP_013345171_1] | -
PDXPP: Pyridoxine 5-phosphate phosphatase | H2O + Pyridoxine 5'-phosphate → Phosphate + Pyridoxine | cytosol | 3.1.3.74 | FBAL_RS06410 [WP_013344765_1] or pdxY [WP_013345171_1] | -
PYDXNK: Pyridoxine kinase | ATP + Pyridoxine → ADP + H+ + Pyridoxine 5'-phosphate | cytosol | 2.7.1.35 | pdxY [WP_013345171_1] | -
THZPSN: Thiazole phosphate synthesis | ATP + L-Cysteine + 1-deoxy-D-xylulose 5-phosphate + L-Tyrosine → 4-Methyl-5-(2-phosphoethyl)-thiazole + L-Alanine + AMP + CO2 + H+ + H2O + Diphosphate + 4-Hydroxy-benzyl alcohol | cytosol | - | thiL [WP_013344351_1] or hydG [WP_013345561_1] or (thiI [WP_013344394_1] and thiH [WP_013345538_1] and FBAL_RS10330 [WP_013345539_1] and thiS [WP_013345540_1] and FBAL_RS10340 [WP_013345541_1] and FBAL_RS14160 [WP_013346268_1]) | -
TMPPP: Thiamine-phosphate diphosphorylase | 2-Methyl-4-amino-5-hydroxymethylpyrimidine diphosphate + 4-Methyl-5-(2-phosphoethyl)-thiazole + H+ → Diphosphate + Thiamin monophosphate | cytosol | 2.5.1.3 | thiE [WP_013345542_1] | -
TMPK: Thiamine-phosphate kinase | ATP + Thiamin monophosphate → ADP + Thiamine diphosphate | cytosol | 2.7.4.16 | thiL [WP_013344351_1] or thiI [WP_013344394_1] | -
OXGDC2: 2-oxoglutarate decarboxylase | 2-Oxoglutarate + H+ + Thiamine diphosphate → CO2 + Succinate semialdehyde-thiamin diphosphate anion | cytosol | 4.1.1.71 | menD [WP_013343564_1] | -
SHCHCS2: 2-succinyl-6-hydroxy-2,4-cyclohexadiene 1-carboxylate synthase | Isochorismate + Succinate semialdehyde-thiamin diphosphate anion → 2-Succinyl-6-hydroxy-2,4-cyclohexadiene-1-carboxylate + Pyruvate + Thiamine diphosphate | cytosol | - | menD [WP_013343564_1] | -
SUCBZS: O-succinylbenzoate-CoA synthase | 2-Succinyl-6-hydroxy-2,4-cyclohexadiene-1-carboxylate → H2O + O-Succinylbenzoate | cytosol | 4.2.1.113 | menC [WP_013343562_1] | -
SUCBZL: O-succinylbenzoate-CoA ligase | ATP + CoA + O-Succinylbenzoate → AMP + Diphosphate + O-Succinylbenzoyl-CoA | cytosol | 6.2.1.26 | menE [WP_013343561_1] | -
NPHS: Naphthoate synthase | O-Succinylbenzoyl-CoA → CoA + 1,4-Dihydroxy-2-naphthoate | cytosol | 4.1.3.36 | FBAL_RS00440 [WP_013343601_1] or FBAL_RS03610 [WP_013344217_1] | -
TDP: Thiamin pyrophosphatase | H2O + Thiamine diphosphate → H+ + Phosphate + Thiamin monophosphate | cytosol | 3.6.1.15 | FBAL_RS10150 [WP_085949583_1] | -
THZPSN3: Thiazole phosphate synthesis | ATP + Dehydroglycine + 1-deoxy-D-xylulose 5-phosphate + H+ + IscS with bound sulfur + NADPH → 4-Methyl-5-(2-phosphoethyl)-thiazole + AMP + CO2 + 2 H2O + IscS sulfur acceptor protein + NADP+ + Diphosphate | cytosol | - | thiI [WP_013344394_1] and thiH [WP_013345538_1] and thiS [WP_013345540_1] and FBAL_RS10340 [WP_013345541_1] and FBAL_RS14160 [WP_013346268_1] | -
ICYSDS: ISC Cysteine desulfuration | L-Cysteine + IscS sulfur acceptor protein → L-Alanine + IscS with bound sulfur | cytosol | - | FBAL_RS03520 [WP_013344200_1] or FBAL_RS14160 [WP_013346268_1] | -
I2FE2SR: ISC [2Fe-2S] regeneration | [2Fe-1S] desulfurated iron-sulfur cluster + IscS with bound sulfur + IscU scaffold protein → 4 H+ + IscS sulfur acceptor protein + IscU with bound [2Fe-2S] cluster | cytosol | - | iscU [WP_013346267_1] and FBAL_RS14160 [WP_013346268_1] | -
I2FE2SS2: ISC [2Fe-2S] Synthesis II | FADH2 + 2 Fe2+ + 2 IscS with bound sulfur + IscU with bound [2Fe-2S] cluster → FAD + 6 H+ + 2 IscS sulfur acceptor protein + IscU with two bound [2Fe-2S] clusters | cytosol | - | iscU [WP_013346267_1] and FBAL_RS14160 [WP_013346268_1] and cyaY [WP_013347196_1] | -
I4FE4SR: ISC [4Fe-4S] Reduction | FADH2 + 2 H+ + IscU with two bound [2Fe-2S] clusters → FAD + IscU with bound [4Fe-4S] cluster | cytosol | - | iscU [WP_013346267_1] | -
I4FE4ST: ISC [4Fe-4S] Transfer | 4 H+ + IscU with bound [4Fe-4S] cluster → [4Fe-4S] iron-sulfur cluster + IscU scaffold protein | cytosol | - | iscA [WP_013346266_1] and iscU [WP_013346267_1] | -
LIPOS: Lipoate synthase | [4Fe-4S] iron-sulfur cluster + 2 S-Adenosyl-L-methionine + H+ + NAD+ + Octanoate (protein bound) → [2Fe-2S] iron-sulfur cluster + 2 5'-Deoxyadenosine + 2 Fe2+ + Lipoate (protein bound) + 2 L-Methionine + NADH | cytosol | - | lipA [WP_013344327_1] | -
BTS5: Biotin synthase | [2Fe-2S] iron-sulfur cluster + S-Adenosyl-L-methionine + Dethiobiotin → [2Fe-1S] desulfurated iron-sulfur cluster + Biotin + 5'-Deoxyadenosine + H+ + L-Methionine | cytosol | - | bioB [WP_013344884_1] | -
BTS3r: Biotin synthase | Dethiobiotin + 2 Sulfur ⇌ Biotin + Hydrogen sulfide | cytosol | 2.8.1.6 | hydE [WP_013345559_1] | -
5DOAN: 5'-deoxyadenosine nuclosidase | 5'-Deoxyadenosine + H2O → 5'-deoxyribose + Adenine | cytosol | - | mtnN [WP_013344168_1] | -
FCLT: Ferrochelatase | Fe2+ + Protoporphyrin → 2 H+ + Protoheme | cytosol | 4.99.1.1 | hemH [WP_013344703_1] | -
SHCHF: Sirohydrochlorin ferrochelatase | Fe2+ + Sirohydrochlorin → 3 H+ + Siroheme | cytosol | 4.99.1.4 | cobA [WP_013344090_1] | -
I2FE2ST: ISC [2Fe-2S] Transfer | 4 H+ + IscU with bound [2Fe-2S] cluster → [2Fe-2S] iron-sulfur cluster + IscU scaffold protein | cytosol | - | iscA [WP_013346266_1] and iscU [WP_013346267_1] | -
MOADSUx: MoaD sulfuration (nadh, assumed) | IscS with bound sulfur + MoaD Protein with bound AMP + NADH → AMP + IscS sulfur acceptor protein + MoaD Protein with thiocarboxylate + NAD+ | cytosol | - | FBAL_RS14160 [WP_013346268_1] and moaD [WP_013347222_1] | -
MPTS: Molybdopterin synthase | Cyclic pyranopterin monophosphate + Cu2+ + 2 MoaD Protein with thiocarboxylate → 5 H+ + 2 MoaD Protein with carboxylate + Molybdopterin | cytosol | - | moaD [WP_013347222_1] and moaE [WP_013347223_1] | -
MPTSS: Molybdopterin synthase sulfurylase | ATP + H+ + MoaD Protein with carboxylate → MoaD Protein with bound AMP + Diphosphate | cytosol | - | tcdA [WP_013346837_1] or moeB [WP_013347231_1] | -
MPTAT: Molybdopterin adenylyltransferase | ATP + H+ + Molybdopterin → Adenylated molybdopterin + Diphosphate | cytosol | 2.7.7.75 | mog [WP_013344836_1] or moaB [WP_013347220_1] | -
BMOCOS: Bis-molybdenum cofactor synthase | Molybdenum cofactor + Adenylated molybdopterin → AMP + Bis-molybdenum cofactor + Cu2+ | cytosol | - | moeA [WP_013347232_1] | -
BMOGDS1: Bis-molybdopterin guanine dinucleotide synthase (single GDP) | Bis-molybdenum cofactor + GTP + H+ → Bis-molybdopterin mono-guanine dinucleotide + Diphosphate | cytosol | - | FBAL_RS18360 [WP_013347098_1] or mobA [WP_013347106_1] | -
BMOGDS2: Bis-molybdopterin guanine dinucleotide synthase | Bis-molybdopterin mono-guanine dinucleotide + GTP + H+ → Bis-molybdopterin guanine dinucleotide + Diphosphate | cytosol | - | FBAL_RS18360 [WP_013347098_1] or mobA [WP_013347106_1] | -
MOCOS: Molybdenum cofactor synthase | 2 H+ + Molybdate + Adenylated molybdopterin → AMP + Cu2+ + H2O + Molybdenum cofactor | cytosol | - | moeA [WP_013347232_1] | -
GLUCYS: Gamma-glutamylcysteine synthetase | ATP + L-Cysteine + L-Glutamate → ADP + Gamma-L-Glutamyl-L-cysteine + H+ + Phosphate | cytosol | 6.3.2.2 | gshA [WP_013344384_1] | -
GTHS: Glutathione synthetase | ATP + Gamma-L-Glutamyl-L-cysteine + Glycine → ADP + Reduced glutathione + H+ + Phosphate | cytosol | 6.3.2.3 | gshB [WP_013344115_1] or FBAL_RS10420 [WP_013345557_1] | -
FALGTHLs: Formaldehyde glutathione ligase (spontaneous) | Formaldehyde + Reduced glutathione ⇌ Hydroxymethylglutathione | cytosol | 4.4.1.22 | none (spontaneous) | -
FALDH2: Formaldehyde dehydrogenase | Hydroxymethylglutathione + NAD+ ⇌ S-Formylglutathione + H+ + NADH | cytosol | 1.1.1, 1.1.1.284 | FBAL_RS10465 [WP_013345566_1] | -
SFGTHi: S-Formylglutathione hydralase | S-Formylglutathione + H2O → Formate + Reduced glutathione + H+ | cytosol | 3.1.2.12 | fghA [WP_013345567_1] or fghA [WP_013345775_1] | -
GTHOr: Glutathione oxidoreductase | Oxidized glutathione + H+ + NADPH ⇌ 2 Reduced glutathione + NADP+ | cytosol | 1.8.1.7 | gorA [WP_013343575_1] | -
GLUTRS: Glutamyl-tRNA synthetase | ATP + L-Glutamate + TRNA (Glu) → AMP + L-Glutamyl-tRNA(Glu) + Diphosphate | cytosol | 6.1.1.24 | gltX [WP_013346079_1] or gluQRS [WP_013346717_1] | -
GLUTRR: Glutamyl-tRNA reductase | L-Glutamyl-tRNA(Glu) + H+ + NADPH → L-Glutamate 1-semialdehyde + NADP+ + TRNA (Glu) | cytosol | 1.2.1.70 | hemA [WP_013346334_1] | -
G1SAT: Glutamate-1-semialdehyde aminotransferase | L-Glutamate 1-semialdehyde ⇌ 5-Amino-4-oxopentanoate | cytosol | 5.4.3.8 | hemL [WP_013346615_1] | -
PPBNGS: Porphobilinogen synthase | 2 5-Amino-4-oxopentanoate → H+ + 2 H2O + Porphobilinogen | cytosol | 4.2.1.24 | hemB [WP_013347058_1] | -
HMBS: Hydroxymethylbilane synthase | H2O + 4 Porphobilinogen → Hydroxymethylbilane + 4 Ammonium | cytosol | 4.3.1.8 | hemC [WP_013347192_1] | -
UPP3S: Uroporphyrinogen-III synthase | Hydroxymethylbilane → H2O + Uroporphyrinogen III | cytosol | 4.2.1.75 | FBAL_RS19745 [WP_013347191_1] | -
UPP3MT: Uroporphyrinogen methyltransferase | 2 S-Adenosyl-L-methionine + Uroporphyrinogen III → 2 S-Adenosyl-L-homocysteine + Dihydrosirohydrochlorin + H+ | cytosol | 2.1.1.107 | cobA [WP_013344090_1] or FBAL_RS18830 [WP_049779604_1] | -
SHCHD2: Sirohydrochlorin dehydrogenase (NAD) | Dihydrosirohydrochlorin + NAD+ → H+ + NADH + Sirohydrochlorin | cytosol | 1.3.1.76 | cobA [WP_013344090_1] | -
UPPDC1: Uroporphyrinogen decarboxylase (uroporphyrinogen III) | 4 H+ + Uroporphyrinogen III → 4 CO2 + Coproporphyrinogen III | cytosol | 4.1.1.37 | hemE [WP_013343898_1] | -
CPPPGO: Coproporphyrinogen oxidase (O2 required) | Coproporphyrinogen III + 2 H+ + O2 → 2 CO2 + 2 H2O + Protoporphyrinogen IX | cytosol | 1.3.3.3 | hemF [WP_013343551_1] or hutW [WP_013344512_1] or hutW [WP_013346844_1] | -
PPPGO: Protoporphyrinogen oxidase (aerobic) | 1.5 O2 + Protoporphyrinogen IX → 3 H2O + Protoporphyrin | cytosol | 1.3.3.4 | hemG [WP_013343538_1] or hemG [WP_013345194_1] or prmC [WP_013346332_1] or WP_013346488.1 | -
PPPGO3: Protoporphyrinogen oxidase (anaerobic) | 3 Fumarate + Protoporphyrinogen IX → Protoporphyrin + 3 Succinate | cytosol | 1.3.3.4 | hemG [WP_013343538_1] or hemG [WP_013345194_1] | -
CPPPGO2: Oxygen Independent coproporphyrinogen-III oxidase | 2 S-Adenosyl-L-methionine + Coproporphyrinogen III → 2 CO2 + 2 5'-Deoxyadenosine + 2 L-Methionine + Protoporphyrinogen IX | cytosol | 1.3.99.22 | hutW [WP_013344512_1] or hemW [WP_013346457_1] or hemN [WP_083771261_1] | -
OHPBAT: O-Phospho-4-hydroxy-L-threonine:2-oxoglutarate aminotransferase | L-Glutamate + 2-Oxo-3-hydroxy-4-phosphobutanoate ⇌ 2-Oxoglutarate + O-Phospho-4-hydroxy-L-threonine | cytosol | 2.6.1.52 | serC [WP_013345451_1] | -
SEPHCHCS: 2-succinyl-5-enolpyruvyl-6-hydroxy-3-cyclohexene-1-carboxylate synthase | 2-Oxoglutarate + H+ + Isochorismate → 2-succinyl-5-enolpyruvyl-6-hydroxy-3-cyclohexene-1-carboxylate + CO2 | cytosol | 2.2.1.9 | menD [WP_013343564_1] | -
SHCHCS3: 2-succinyl-6-hydroxy-2,4-cyclohexadiene 1-carboxylate synthase | 2-succinyl-5-enolpyruvyl-6-hydroxy-3-cyclohexene-1-carboxylate → 2-Succinyl-6-hydroxy-2,4-cyclohexadiene-1-carboxylate + Pyruvate | cytosol | 4.2.99.20 | menH [WP_041251108_1] | -
4HTHRS: 4-Hydroxy-L-threonine synthase | H2O + O-Phospho-4-hydroxy-L-threonine → 4-Hydroxy-L-threonine + Phosphate | cytosol | 4.2.3.1 | thrC [WP_013344285_1] | -
4HTHRK: 4-Hydroxy-L-threonine kinase | 4-Hydroxy-L-threonine + ATP → ADP + H+ + O-Phospho-4-hydroxy-L-threonine | cytosol | 2.7.1 | thrB [WP_013344284_1] | -
AMPMS: 4-amino-2-methyl-5-phosphomethylpyrimidine synthetase | 5-amino-1-(5-phospho-D-ribosyl)imidazole + H2O → 4-Amino-2-methyl-5-phosphomethylpyrimidine + 2 Formate + 4 H+ | cytosol | - | thiC [WP_013345543_1] | -
PMPK: Phosphomethylpyrimidine kinase | 4-Amino-2-methyl-5-phosphomethylpyrimidine + ATP → 2-Methyl-4-amino-5-hydroxymethylpyrimidine diphosphate + ADP | cytosol | 2.7.4.7 | - | -
2MAHMP: 2-Methyl-4-amino-5-hydroxymethylpyrimidine diphosphatase | 2-Methyl-4-amino-5-hydroxymethylpyrimidine diphosphate + H2O → 4-Amino-2-methyl-5-phosphomethylpyrimidine + H+ + Phosphate | cytosol | - | FBAL_RS10150 [WP_085949583_1] | -
AMPMS2: 4-amino-2-methyl-5-phosphomethylpyrimidine synthetase | 5-amino-1-(5-phospho-D-ribosyl)imidazole + H2O + NAD+ → 4-Amino-2-methyl-5-phosphomethylpyrimidine + 2 Formate + 3 H+ + NADH | cytosol | - | thiC [WP_013345543_1] | -
ASP1DC: Aspartate 1-decarboxylase | L-Aspartate + H+ → Beta-Alanine + CO2 | cytosol | 4.1.1.15 | FBAL_RS10555 [WP_013345584_1] or panD [WP_013346722_1] | -
PANTS: Pantothenate synthase | Beta-Alanine + ATP + (R)-Pantoate → AMP + H+ + (R)-Pantothenate + Diphosphate | cytosol | 6.3.2.1 | panC [WP_013346721_1] | -
PNTK: Pantothenate kinase | ATP + (R)-Pantothenate → D-4'-Phosphopantothenate + ADP + H+ | cytosol | 2.7.1.33 | coaA [WP_013343763_1] | -
PPNCL2: Phosphopantothenate-cysteine ligase | D-4'-Phosphopantothenate + CTP + L-Cysteine → N-((R)-4-Phosphopantothenoyl)-L-cysteine + CMP + H+ + Diphosphate | cytosol | 6.3.2.5 | coaBC [WP_013343651_1] | -
PPCDC: Phosphopantothenoylcysteine decarboxylase | N-((R)-4-Phosphopantothenoyl)-L-cysteine + H+ → CO2 + Pantetheine 4'-phosphate | cytosol | 4.1.1.36 | coaBC [WP_013343651_1] | -
PTPATi: Pantetheine-phosphate adenylyltransferase | ATP + H+ + Pantetheine 4'-phosphate → Dephospho-CoA + Diphosphate | cytosol | 2.7.7.3 | coaD [WP_013343657_1] | -
DPCOAK: Dephospho-CoA kinase | ATP + Dephospho-CoA → ADP + CoA + H+ | cytosol | 2.7.1.24 | coaE [WP_013343880_1] | -
ASPO3: L-aspartate oxidase | L-Aspartate + Ubiquinone-8 → H+ + Iminoaspartate + Ubiquinol-8 | cytosol | - | nadB [WP_013344240_1] | -
ASPO5: L-aspartate oxidase | L-Aspartate + Fumarate → H+ + Iminoaspartate + Succinate | cytosol | 1.5.99 | nadB [WP_013344240_1] | -
ASPO6: L-aspartate oxidase | L-Aspartate + O2 → H+ + Hydrogen peroxide + Iminoaspartate | cytosol | 1.4.3.16 | nadB [WP_013344240_1] | -
BTS2: Biotin synthase (ala-L producing) | L-Cysteine + Dethiobiotin → L-Alanine + Biotin + 2 H+ | cytosol | - | bioB [WP_013344884_1] | -
BTS4: Biotin synthase | S-Adenosyl-L-methionine + Dethiobiotin + Sulfur → Biotin + 5'-Deoxyadenosine + H+ + L-Methionine | cytosol | 2.8.1.6 | bioB [WP_013344884_1] | -
CBIAT: Cobinamide adenyltransferase | ATP + Cobinamide + H+ ⇌ Adenosyl cobinamide + Inorganic triphosphate | cytosol | 2.5.1.17 | cobO [WP_013346518_1] | -
CBLAT: Cob(I)alamin adenosyltransferase | ATP + Cob(I)alamin + H+ ⇌ Adenosylcobalamin + Inorganic triphosphate | cytosol | 2.5.1.17 | cobO [WP_013346518_1] | -
CBIAT_DELETE: Cobinamide adenyltransferase | ATP + Cobinamide + H2O → Adenosyl cobinamide + Phosphate + Diphosphate | cytosol | - | cobO [WP_013346518_1] | -
CBLAT_DELETE: Cob(I)alamin adenosyltransferase | ATP + Cob(I)alamin + H2O → Adenosylcobalamin + Phosphate + Diphosphate | cytosol | 2.5.1.17 | cobO [WP_013346518_1] | -
CHRPL: Chorismate pyruvate lyase | Chorismate → 4-Hydroxybenzoate + Pyruvate | cytosol | 4.1.3.40 | WP_083771131.1 | -
CPMPS: Cyclic pyranopterin monophosphate synthase | GTP + H2O → Cyclic pyranopterin monophosphate + Diphosphate | cytosol | 4.1.99.18 | moaA [WP_013347219_1] and moaC [WP_013347221_1] | -
DB4PS: 3,4-Dihydroxy-2-butanone-4-phosphate synthase | D-Ribulose 5-phosphate → 3,4-dihydroxy-2-butanone 4-phosphate + Formate + H+ | cytosol | 4.1.99.12 | ribBA [WP_013344348_1] | -
RBFSa: Riboflavin synthase | 4-(1-D-Ribitylamino)-5-aminouracil + 3,4-dihydroxy-2-butanone 4-phosphate → 6,7-Dimethyl-8-(1-D-ribityl)lumazine + 2 H2O + Phosphate | cytosol | 2.5.1.78 | ribH [WP_013344349_1] or FBAL_RS09350 [WP_013345351_1] | -
RBFSb: Riboflavin synthase | 2 6,7-Dimethyl-8-(1-D-ribityl)lumazine → 4-(1-D-Ribitylamino)-5-aminouracil + Riboflavin | cytosol | 2.5.1.9 | FBAL_RS04300 [WP_013344347_1] or ribH [WP_013344349_1] | -
FLVR: Flavin reductase | H+ + NADPH + Riboflavin → NADP+ + Reduced riboflavin | cytosol | 1.5.1.41 | fre [WP_013347073_1] or (cysI [WP_013346692_1] and FBAL_RS16320 [WP_013346693_1]) | -
FLVRx: Flavin reductase (NAD) | H+ + NADH + Riboflavin → NAD+ + Reduced riboflavin | cytosol | 1.5.1.41 | fre [WP_013347073_1] | -
RBFK: Riboflavin kinase | ATP + Riboflavin → ADP + FMN + H+ | cytosol | 2.7.1.26 | ribF [WP_013344297_1] | -
FMNAT: FMN adenylyltransferase | ATP + FMN + H+ → FAD + Diphosphate | cytosol | 2.7.7.2 | ribF [WP_013344297_1] | -
FMNRx: FMN reductase | FMN + H+ + NADH → Reduced FMN + NAD+ | cytosol | 1.5.1.42 | FBAL_RS05250 [WP_013344531_1] or fre [WP_013347073_1] | -
FMNRx2: FMN reductase | FMN + H+ + NADPH → Reduced FMN + NADP+ | cytosol | 1.5.1.39 | FBAL_RS05250 [WP_013344531_1] or fre [WP_013347073_1] or (cysI [WP_013346692_1] and FBAL_RS16320 [WP_013346693_1]) | -
DHBSH: 2,3-dihydroxybenzoylserine hydrolase | 2,3-dihydroxybenzoylserine + H2O → 2,3-Dihydroxybenzoate + L-Serine | cytosol | - | - | -
DHBSr: 2,3-dihydroxybenzoate adenylate synthase | 2,3-Dihydroxybenzoate + ATP → (2,3-Dihydroxybenzoyl)adenylate + Diphosphate | cytosol | 2.7.7.58 | - | -
ENTCS: Enterochelin synthase | 3 (2,3-Dihydroxybenzoyl)adenylate + 3 L-seryl-AMP → 6 AMP + Enterochelin + 9 H+ | cytosol | - | - | -
SERASr: (L-seryl)adenylate synthase | ATP + H+ + L-Serine ⇌ Diphosphate + L-seryl-AMP | cytosol | - | - | -
E4PD: Erythrose 4-phosphate dehydrogenase | D-Erythrose 4-phosphate + H2O + NAD+ ⇌ 4-Phospho-D-erythronate + 2 H+ + NADH | cytosol | 1.2.1.72 | epd [WP_013346586_1] | -
PERD: Erythronate 4-phosphate (4per) dehydrogenase | 4-Phospho-D-erythronate + NAD+ ⇌ H+ + NADH + 2-Oxo-3-hydroxy-4-phosphobutanoate | cytosol | 1.1.1.290 | WP_013346122.1 | -
FADRx: FAD reductase | FAD + H+ + NADH → FADH2 + NAD+ | cytosol | 1.5.1.45 | fre [WP_013347073_1] | -
FADRx2: FAD reductase | FAD + H+ + NADPH → FADH2 + NADP+ | cytosol | 1.5.1.45 | cysI [WP_013346692_1] and FBAL_RS16320 [WP_013346693_1] | -
FE3Ri: Fe(III) reduction | FADH2 + 2 Fe3+ → FAD + 2 Fe2+ + 2 H+ | cytosol | - | fre [WP_013347073_1] | -
GDPDPK: GDP diphosphokinase | ATP + GDP → AMP + H+ + Guanosine 3',5'-bis(diphosphate) | cytosol | 2.7.6.5 | spoT [WP_013343630_1] or relA [WP_013344357_1] | -
PPGPPDP: Guanosine-3',5'-bis(diphosphate) 3'-diphosphatase | H2O + Guanosine 3',5'-bis(diphosphate) → GDP + Diphosphate | cytosol | 3.1.7.2 | spoT [WP_013343630_1] | -
GTHRDHpp: Glutathione hydralase (periplasmic) | Reduced glutathione + H2O → Cys-Gly + L-Glutamate | periplasm | 3.4.19, 3.4.19.13 | ggt [WP_013346564_1] | -
GTPCI: GTP cyclohydrolase I | GTP + H2O → 2-Amino-4-hydroxy-6-(erythro-1,2,3-trihydroxypropyl)dihydropteridine triphosphate + Formate + H+ | cytosol | 3.5.4.16 | folE [WP_013345019_1] or folE2 [WP_041251484_1] | -
DNTPPA: Dihydroneopterin triphosphate pyrophosphatase | 2-Amino-4-hydroxy-6-(erythro-1,2,3-trihydroxypropyl)dihydropteridine triphosphate + H2O → Dihydroneopterin monophosphate + H+ + Diphosphate | cytosol | 3.6.1.67 | WP_013343876.1 or rppH [WP_013344231_1] or FBAL_RS09720 [WP_013345417_1] or recQ [WP_013347186_1] | -
DNMPPA: Dihydroneopterin monophosphate dephosphorylase | Dihydroneopterin monophosphate + H2O → Dihydroneopterin + Phosphate | cytosol | 3.6.1.- | rppH [WP_013344231_1] or FBAL_RS09720 [WP_013345417_1] or FBAL_RS10955 [WP_013345669_1] or recQ [WP_013347186_1] | -
DHNPA2r: Dihydroneopterin aldolase reversible | Dihydroneopterin ⇌ 6-hydroxymethyl dihydropterin + Glycolaldehyde | cytosol | 4.1.2.25 | folB [WP_013346771_1] | -
HPPK2: 6-hydroxymethyl-dihydropterin pyrophosphokinase | 6-hydroxymethyl dihydropterin + ATP → 6-hydroxymethyl-dihydropterin pyrophosphate + AMP + H+ | cytosol | 2.7.6.3 | folK [WP_013346719_1] | -
GTPCII2: GTP cyclohydrolase II (25drapp) | GTP + 3 H2O → 2,5-Diamino-6-(ribosylamino)-4-(3H)-pyrimidinone 5'-phosphate + Formate + 2 H+ + Diphosphate | cytosol | 3.5.4.25 | - | -
DHPPDA2: Diaminohydroxyphosphoribosylaminopryrimidine deaminase (25drapp) | 2,5-Diamino-6-(ribosylamino)-4-(3H)-pyrimidinone 5'-phosphate + H+ + H2O → 5-Amino-6-(5'-phosphoribosylamino)uracil + Ammonium | cytosol | 3.5.4.26 | ribD [WP_013344346_1] | -
APRAUR: 5-amino-6-(5-phosphoribosylamino)uracil reductase | 5-Amino-6-(5'-phosphoribosylamino)uracil + H+ + NADPH → 5-Amino-6-(5'-phosphoribitylamino)uracil + NADP+ | cytosol | 1.1.1.193 | ribD [WP_013344346_1] | -
PMDPHT: Pyrimidine phosphatase | 5-Amino-6-(5'-phosphoribitylamino)uracil + H2O → 4-(1-D-Ribitylamino)-5-aminouracil + Phosphate | cytosol | 3.1.3.- | aceK [WP_013344281_1] | -
GTPDPK: GTP diphosphokinase | ATP + GTP → AMP + Guanosine 3'-diphosphate 5'-triphosphate + H+ | cytosol | 2.7.6.5 | relA [WP_013344357_1] or FBAL_RS10320 [WP_013345537_1] | -
GDPTPDP: Guanosine 3'-diphosphate 5'-triphosphate 3'-diphosphatase | Guanosine 3'-diphosphate 5'-triphosphate + H2O → GTP + Diphosphate | cytosol | 3.1.7.2 | spoT [WP_013343630_1] | -
GTPDPDP: Guanosine-5'-triphosphate,3'-diphosphate diphosphatase | Guanosine 3'-diphosphate 5'-triphosphate + H2O → H+ + Phosphate + Guanosine 3',5'-bis(diphosphate) | cytosol | 3.6.1.40 | ppx [WP_013346302_1] or FBAL_RS18195 [WP_013347064_1] | -
HMPK1: Hydroxymethylpyrimidine kinase (ATP) | 4-Amino-5-hydroxymethyl-2-methylpyrimidine + ATP → 4-Amino-2-methyl-5-phosphomethylpyrimidine + ADP + H+ | cytosol | 2.7.1.49 | pdxY [WP_013345171_1] or cysZ [WP_013345928_1] | -
ICHORS: Isochorismate synthase | Chorismate ⇌ Isochorismate | cytosol | 5.4.4.2 | FBAL_RS00250 [WP_013343565_1] | -
LIPOCT: Lipoyl(octanoyl) transferase | H+ + Octanoyl-ACP (n-C8:0ACP) → Acyl carrier protein + Octanoate (protein bound) | cytosol | - | lipB [WP_013344328_1] | -
MOHMT: 3-methyl-2-oxobutanoate hydroxymethyltransferase | 3-Methyl-2-oxobutanoate + H2O + 5,10-Methylenetetrahydrofolate → 2-Dehydropantoate + 5,6,7,8-Tetrahydrofolate | cytosol | 2.1.2.11 | panB [WP_013346720_1] | -
DPR: 2-dehydropantoate 2-reductase | 2-Dehydropantoate + H+ + NADPH → NADP+ + (R)-Pantoate | cytosol | 1.1.1.169 | FBAL_RS04580 [WP_013344396_1] or ilvC [WP_013347152_1] | -
NADDP: NAD diphosphatase | H2O + NAD+ → AMP + 2 H+ + NMN | cytosol | 3.6.1.9 | ligA [WP_041251290_1] | -
NMNAT: Nicotinamide-nucleotide adenylyltransferase | ATP + H+ + NMN → NAD+ + Diphosphate | cytosol | 2.7.7.18 | nadD [WP_013344337_1] | -
NADK: NAD kinase | ATP + NAD+ → ADP + H+ + NADP+ | cytosol | 2.7.1.23 | nadK [WP_085949587_1] | -
NADS1: NAD synthase (nh3) | ATP + Deamino-NAD+ + Ammonium → AMP + H+ + NAD+ + Diphosphate | cytosol | 6.3.1.5 | FBAL_RS04090 [WP_013344309_1] | -
NMNR: Nmn hydrolysis | H2O + NMN → Phosphate + N Ribosylnicotinamide C11H15N2O5 | extracellular space | 3.1.3.5 | queD [WP_013344893_1] or cysI [WP_013346692_1] | -
NNAM: Nicotinamidase | H2O + Nicotinamide → Nicotinate + Ammonium | cytosol | 3.5.1.19 | FBAL_RS12470 [WP_013345950_1] or WP_041251214.1 | -
TYRL: Tyrosine lyase | S-Adenosyl-L-methionine + NADPH + L-Tyrosine → P-Cresol + 5'-Deoxyadenosine + Dehydroglycine + H+ + L-Methionine + NADP+ | cytosol | 4.1.99.19 | FBAL_RS10330 [WP_013345539_1] | -

Genes: FBAL_RS10150, thrB, thrC, mtnN, pabC, mltG, FBAL_RS17440, pabB, glyA, ltaE, ubiE, rraA, thiC, ribD, FBAL_RS10555, panD, nadB, moeA, FBAL_RS18360, mobA, bioB, hydE, cobO, ispE, WP_083771131.1, moaA, moaC, hemF, hutW, hemW, hemN, ribBA, folM, folA, folC, FBAL_RS05170, folB, folP, WP_013344390.1, ispH, rpsA, rppH, FBAL_RS09720, FBAL_RS10955, recQ, WP_013343876.1, coaE, FBAL_RS04580, ilvC, ispC, dxs, epd, fre, cysI, FBAL_RS16320, FBAL_RS10465, hemH, ribF, FBAL_RS05250, hemL, spoT, relA, gshA, hemA, gltX, gluQRS, gorA, ggt, gshB, FBAL_RS10420, folE, folE2, ppx, FBAL_RS18195, FBAL_RS10320, ubiA, cyoE, hemC, pdxY, cysZ, folK, FBAL_RS06410, iscU, FBAL_RS14160, cyaY, iscA, FBAL_RS00250, FBAL_RS03520, lipB, lipA, ispG, fldA, WP_041251183.1, ispD, moaD, panB, mog, moaB, moaE, tcdA, moeB, ligA, nadK, FBAL_RS04090, nadD, queD, FBAL_RS12470, WP_041251214.1, nadC, FBAL_RS00440, FBAL_RS03610, ispB, serC, ubiD, ubiB, menD, panC, FBAL_RS02670, WP_049779642.1, pdxJ, pdxA, WP_013346122.1, aceK, coaA, hemB, coaBC, hemG, prmC, WP_013346488.1, coaD, nadA, ribH, FBAL_RS09350, FBAL_RS04300, fghA, menH, cobA, menE, menC, thiL, hydG, thiI, thiH, FBAL_RS10330, thiS, FBAL_RS10340, thiE, uppS, FBAL_RS18830, FBAL_RS19745, hemE